# Novobiocin biosynthesis - Vibrio navarrensis
KEGG pathway vnv00401
Organism: Vibrio navarrensis (Prokaryotes > Bacteria > other Gammaproteobacteria > Vibrio)
The steps and any description are KEGG's general ones. This genome's genes are matched to them by orthology.
Only part of this genome's gene assignments is listed here.
Class: Metabolism > Biosynthesis of other secondary metabolites

## Reactions
L-Tyrosine <=> 3-(4-Hydroxyphenyl)pyruvate. L-Tyrosine + 2-Oxoglutarate <=> 3-(4-Hydroxyphenyl)pyruvate + L-Glutamate (R00734, EC 2.6.1.1, 2.6.1.57). Catalysed by aspartate aminotransferase: IF132_04155; aromatic-amino-acid transaminase: IF132_09270.
Prephenate => 3-(4-Hydroxyphenyl)pyruvate. Prephenate + NAD+ <=> 3-(4-Hydroxyphenyl)pyruvate + CO2 + NADH + H+ (R01728, EC 1.3.1.12). Catalysed by chorismate mutase / prephenate dehydrogenase: tyrA (IF132_12500).
